A KEGG organism pathway
Organism: Dietzia sp. JS16-p6b (Prokaryotes > Bacteria > Actinomycetota > Dietzia)
The steps and any description are KEGG's general ones. This genome's genes are matched to them by orthology.

## Reaction sequence 1
Step 1: L-Serine <=> O-Acetyl-L-serine. L-Serine + Acetyl-CoA <=> O-Acetyl-L-serine + CoA (R00586, EC 2.3.1.30). Catalysed by serine O-acetyltransferase: CT688_15480, cysE (CT688_01080).
Step 2: O-Acetyl-L-serine + Hydrogen sulfide => L-Cysteine. O-Acetyl-L-serine + Hydrogen sulfide <=> L-Cysteine + Acetate (R00897, EC 2.5.1.47). Catalysed by cysteine synthase: cysK (CT688_01085).

## Reaction sequence 2 (genes listed for only part of it)
Step 1: L-Aspartate => 4-Phospho-L-aspartate. ATP + L-Aspartate <=> ADP + 4-Phospho-L-aspartate (R00480, EC 2.7.2.4). Catalysed by aspartate kinase: CT688_02000.
Step 2: 4-Phospho-L-aspartate => L-Aspartate 4-semialdehyde. L-Aspartate 4-semialdehyde + Orthophosphate + NADP+ <=> 4-Phospho-L-aspartate + NADPH + H+ (R02291, EC 1.2.1.11). Catalysed by aspartate-semialdehyde dehydrogenase: CT688_02010.
Step 3: L-Aspartate 4-semialdehyde <=> L-Homoserine. L-Homoserine + NAD+ <=> L-Aspartate 4-semialdehyde + NADH + H+ (R01773, EC 1.1.1.3). Catalysed by homoserine dehydrogenase: CT688_09690. Alternatively: L-Homoserine + NADP+ <=> L-Aspartate 4-semialdehyde + NADPH + H+ (R01775, EC 1.1.1.3). Catalysed by homoserine dehydrogenase: CT688_09690.
Step 4: L-Homoserine <=> O-Succinyl-L-homoserine. Reaction R01777. No gene is listed for this step.
Step 5: O-Succinyl-L-homoserine => L-Cystathionine. Reaction R03260. No gene is listed for this step.
Step 6: From the product of step 3: L-Homoserine => O-Phospho-L-homoserine. ATP + L-Homoserine <=> ADP + O-Phospho-L-homoserine (R01771, EC 2.7.1.39). Catalysed by homoserine kinase: CT688_09680.
Step 7: O-Phospho-L-homoserine => L-Cystathionine. Reaction R13363. No gene is listed for this step.
Step 8: L-Cystathionine => L-Homocysteine. L-Cystathionine + H2O <=> L-Homocysteine + Ammonia + Pyruvate (R01286, EC 4.4.1.13). Catalysed by cysteine-S-conjugate beta-lyase: CT688_03885.
Step 9: L-Homocysteine => L-Methionine. 5-Methyltetrahydropteroyltri-L-glutamate + L-Homocysteine <=> Tetrahydropteroyltri-L-glutamate + L-Methionine (R04405, EC 2.1.1.14). Catalysed by 5-methyltetrahydropteroyltriglutamate--homocysteine methyltransferase: CT688_13860.

## Reaction sequence 3 (genes listed for only part of it)
Step 1: L-Methionine => S-Adenosyl-L-methionine. Orthophosphate + Diphosphate + S-Adenosyl-L-methionine <=> ATP + L-Methionine + H2O (R00177, EC 2.5.1.6). Catalysed by S-adenosylmethionine synthetase: CT688_08365.
Step 2: S-Adenosyl-L-methionine => S-Adenosyl-L-homocysteine. Reaction R04858. No gene is listed for this step.
Step 3: S-Adenosyl-L-homocysteine => L-Homocysteine. S-Adenosyl-L-homocysteine + H2O <=> Adenosine + L-Homocysteine (R00192, EC 3.13.2.1). Catalysed by adenosylhomocysteinase: CT688_04575.
Step 4: L-Serine + L-Homocysteine => L-Cystathionine. Reaction R01290. No gene is listed for this step.

## Further reactions
- 5'-Methylthioadenosine => 5-Methylthio-D-ribose. 5'-Methylthioadenosine + H2O <=> Adenine + 5-Methylthio-D-ribose (R01401, EC 3.2.2.9). Catalysed by adenosylhomocysteine nucleosidase: CT688_00660.
- 5'-Methylthioadenosine => S-Methyl-5-thio-D-ribose 1-phosphate. 5'-Methylthioadenosine + Orthophosphate <=> Adenine + S-Methyl-5-thio-D-ribose 1-phosphate (R01402, EC 2.4.2.28). Catalysed by purine-nucleoside/S-methyl-5'-thioadenosine phosphorylase / adenosine deaminase: CT688_06485.
- S-Adenosyl-L-homocysteine => S-Ribosyl-L-homocysteine. S-Adenosyl-L-homocysteine + H2O <=> S-Ribosyl-L-homocysteine + Adenine (R00194, EC 3.2.2.9). Catalysed by adenosylhomocysteine nucleosidase: CT688_00660.
- Methanethiol => L-Methionine. O-Acetyl-L-homoserine + Methanethiol <=> L-Methionine + Acetate (R00651, EC 2.5.1.49). Catalysed by O-acetylhomoserine (thiol)-lyase: CT688_04300.
- 5'-Methylthioadenosine => 5'-S-Methyl-5'-thioinosine. 5'-Methylthioadenosine + H2O <=> 5'-S-Methyl-5'-thioinosine + Ammonia (R09660, EC 3.5.4.31). Catalysed by 5-methylthioadenosine/S-adenosylhomocysteine deaminase: CT688_12775.
- S-Inosyl-L-homocysteine => S-Adenosyl-L-homocysteine. S-Adenosyl-L-homocysteine + H2O <=> S-Inosyl-L-homocysteine + Ammonia (R00193, EC 3.5.4.28). Catalysed by 5-methylthioadenosine/S-adenosylhomocysteine deaminase: CT688_12775.
- O-Acetyl-L-homoserine => L-Homocysteine. O-Acetyl-L-homoserine + Hydrogen sulfide <=> L-Homocysteine + Acetate (R01287, EC 2.5.1.49). Catalysed by O-acetylhomoserine (thiol)-lyase: CT688_04300.
- O-Acetyl-L-homoserine => L-Homocysteine. O-Acetyl-L-homoserine + Thiosulfate + Thioredoxin + H+ <=> L-Homocysteine + Sulfite + Thioredoxin disulfide + Acetate (R02026). Catalysed by O-acetylhomoserine (thiol)-lyase: CT688_04300.
- 2-Oxobutanoate <=> (S)-2-Aminobutanoate. (S)-2-Aminobutanoate + 2-Oxoglutarate <=> 2-Oxobutanoate + L-Glutamate (R10991, EC 2.6.1.42). Catalysed by branched-chain amino acid aminotransferase: CT688_06160, CT688_06230.
- O-Succinyl-L-homoserine => L-Homocysteine. O-Succinyl-L-homoserine + Hydrogen sulfide <=> L-Homocysteine + Succinate (R01288, EC 2.5.1.-). Catalysed by O-succinylhomoserine sulfhydrylase: CT688_14185.
- L-Cysteine <=> Pyruvate. L-Cysteine + H2O <=> Hydrogen sulfide + Pyruvate + Ammonia (R00782, EC 4.4.1.13). Catalysed by cysteine-S-conjugate beta-lyase: CT688_03885.
- Mercaptopyruvate => 3-Mercaptolactate. 3-Mercaptolactate + NAD+ <=> Mercaptopyruvate + NADH + H+ (R03104, EC 1.1.1.27). Catalysed by L-lactate dehydrogenase: CT688_04200.
- Mercaptopyruvate => Pyruvate. Mercaptopyruvate + Thioredoxin <=> Hydrogen sulfide + Pyruvate + Thioredoxin disulfide (R03105, EC 2.8.1.2). Catalysed by thiosulfate/3-mercaptopyruvate sulfurtransferase: CT688_11665, CT688_03715, CT688_14345.
- L-Cystine => Thiocysteine. L-Cystine + H2O <=> Pyruvate + Ammonia + Thiocysteine (R02408, EC 4.4.1.13). Catalysed by cysteine-S-conjugate beta-lyase: CT688_03885.
- O-Phospho-L-serine <=> 3-Phosphonooxypyruvate. O-Phospho-L-serine + 2-Oxoglutarate <=> 3-Phosphonooxypyruvate + L-Glutamate (R04173, EC 2.6.1.52). Catalysed by phosphoserine aminotransferase: CT688_04005.
- 3-Phosphonooxypyruvate <=> 3-Phospho-D-glycerate. 3-Phospho-D-glycerate + NAD+ <=> 3-Phosphonooxypyruvate + NADH + H+ (R01513, EC 1.1.1.95). Catalysed by D-3-phosphoglycerate dehydrogenase / 2-oxoglutarate reductase: CT688_09410.
- O-Phospho-L-serine => L-Cysteine. O-Phospho-L-serine + Hydrogen sulfide <=> L-Cysteine + Orthophosphate (R07274, EC 2.5.1.47). Catalysed by cysteine synthase: cysK.
- (2R)-3-Sulfolactate <=> 3-Sulfopyruvate. (2R)-3-Sulfolactate + NAD+ <=> 3-Sulfopyruvate + NADH + H+ (R07136, EC 1.1.1.37). Catalysed by malate dehydrogenase: CT688_05535.

This pathway is Cysteine and methionine metabolism - Dietzia sp. JS16-p6b.
KEGG pathway diz00270
Class: Metabolism > Amino acid metabolism

## Modules complete in this genome
- Cysteine biosynthesis, serine => cysteine (M00021)
